Nitrate reduction (assimilation) in Bacillus methanolicus PB1

Class: Nitrogen metabolism. Proteins placed by automatic annotation (unreviewed entries).

Other members. Genes: PB1_13739 (I3DWK3)
